RNA polymerase - Parasphaerochaeta coccoides
KEGG pathway scc03020
Organism: Parasphaerochaeta coccoides (Prokaryotes > Bacteria > Spirochaetota > Parasphaerochaeta)
Genes are placed on KEGG's reference pathway by orthology. The organism may not use every step.
Class: Genetic Information Processing > Transcription

Genes:
  Spico_1722: DNA-directed RNA polymerase subunit beta [K03043; EC 2.7.7.6]
  Spico_1721: DNA-directed RNA polymerase subunit beta' [K03046; EC 2.7.7.6]
  Spico_1691: DNA-directed RNA polymerase subunit alpha [K03040; EC 2.7.7.6]
